Thiamine diphosphate biosynthesis in Mesorhizobium hawassense

Class: Cofactor biosynthesis. Proteins placed by automatic annotation (unreviewed entries).

Sub-pathway: thiamine phosphate from 4-amino-2-methyl-5-diphosphomethylpyrimidine and 4-methyl-5-(2-phosphoethyl)-thiazole
Step 1 of 1: thiamine phosphate synthase (EC 2.5.1.3). Genes: DPM33_25570 (A0A330HHE8)
  2-(2-carboxy-4-methylthiazol-5-yl)ethyl phosphate + 4-amino-2-methyl-5-(diphosphooxymethyl)pyrimidine + 2 H(+) = thiamine phosphate + CO2 + diphosphate [RHEA:47848]
  2-[(2R,5Z)-2-carboxy-4-methylthiazol-5(2H)-ylidene]ethyl phosphate + 4-amino-2-methyl-5-(diphosphooxymethyl)pyrimidine + 2 H(+) = thiamine phosphate + CO2 + diphosphate [RHEA:47844]
  4-methyl-5-(2-phosphooxyethyl)-thiazole + 4-amino-2-methyl-5-(diphosphooxymethyl)pyrimidine + H(+) = thiamine phosphate + diphosphate [RHEA:22328]

Not placed at a step:
Member: phosphomethylpyrimidine synthase (EC 4.1.99.17). Genes: thiC (DPM33_25590, A0A330HL73)
  5-amino-1-(5-phospho-beta-D-ribosyl)imidazole + S-adenosyl-L-methionine = 4-amino-2-methyl-5-(phosphooxymethyl)pyrimidine + CO + 5'-deoxyadenosine + formate + L-methionine + 3 H(+) [RHEA:24840]
Member: thiazole synthase (EC 2.8.1.10). Genes: thiG (DPM33_33545, A0A330HEC1), thiG (DPM33_25575, A0A330HFQ5)
  [ThiS sulfur-carrier protein]-C-terminal-Gly-aminoethanethioate + 2-iminoacetate + 1-deoxy-D-xylulose 5-phosphate = [ThiS sulfur-carrier protein]-C-terminal Gly-Gly + 2-[(2R,5Z)-2-carboxy-4-methylthiazol-5(2H)-ylidene]ethyl phosphate + 2 H2O + H(+) [RHEA:26297]
Other members. Genes: DPM33_33555 (A0A330H5Z0), thiO (DPM33_25585, A0A330HGP9), thiD (DPM33_25565, A0A330HIU1)
